# beta-Lactam resistance - Actinomadura parvosata subsp. kistnae
KEGG pathway noa01501
Organism: Actinomadura parvosata subsp. kistnae (Prokaryotes > Bacteria > Actinomycetota > Nonomuraea)
Projected from a reference pathway through KEGG orthologs, so not all of it need apply to this organism.
Only part of this genome's gene assignments is listed here.
Class: Human Diseases > Drug resistance: antimicrobial

The beta-lactam antibiotics are the most widely used group of antibiotics, which exert their effect by interfering with the structural crosslinking of peptidoglycans in bacterial cell walls. Over the past decades, a rapid increase in the number of beta-lactam-resistant clinical isolates is observed. Bacterial resistance to beta-lactam antibiotics can be achieved by any of the following strategies: producing inactivating enzymes called beta-lactamases, altering the beta-lactam targets of penicillin-binding proteins (PBPs), reducing transport of beta-lactams into the periplasmic space via changes in porins, and using the mechanisms for exclusion of beta-lactams by way of efflux pumps. Resistance may result from intrinsic properties of organisms, through gene mutations, and through plasmid- and transposon-specified genes.

[Interactions and regulation (reference wiring, genes placed by orthology)]
  BKM31_33805 [nagZ] group (BKM31_33805 [nagZ], BKM31_34360 [nagZ], BKM31_38530 [nagZ], BKM31_39805 [nagZ]) indirectly inhibits BKM31_41295 [blaI].
  BKM31_41295 [blaI] represses expression of BKM31_01870 [penP]/BKM31_16835 [penP]/BKM31_38485 [penP].
  BKM31_01870 [penP]/BKM31_16835 [penP]/BKM31_38485 [penP] inhibits beta-Lactam antibiotics.
  beta-Lactam antibiotics inhibits BKM31_04230 [mrdA]/BKM31_08270 [mrdA]/BKM31_57295 [mrdA] and BKM31_28185 [ftsI].
  BKM31_11615 [bla2] inhibits beta-Lactam antibiotics.

[Genes]
  BKM31_33805: glycoside hydrolase [K01207; EC 3.2.1.52]
  BKM31_34360: sugar hydrolase [K01207; EC 3.2.1.52]
  BKM31_38530: beta-hexosaminidase [K01207; EC 3.2.1.52]
  BKM31_39805: sugar hydrolase [K01207; EC 3.2.1.52]
  BKM31_41295: CopY family transcriptional regulator [K02171]
  BKM31_28185: peptidoglycan glycosyltransferase [K03587; EC 3.4.16.4]
  BKM31_04230: penicillin-binding protein 2 [K05515; EC 3.4.16.4]
  BKM31_08270: penicillin-binding protein 2 [K05515; EC 3.4.16.4]
  BKM31_57295: penicillin-binding protein 2 [K05515; EC 3.4.16.4]
  BKM31_01870: class A beta-lactamase [K17836; EC 3.5.2.6]
  BKM31_16835: hypothetical protein [K17836; EC 3.5.2.6]
  BKM31_38485: serine hydrolase [K17836; EC 3.5.2.6]
  BKM31_11615: MBL fold metallo-hydrolase [K17837; EC 3.5.2.6]
  BKM31_49945: RNA ligase RtcB family protein [K18148]

[Modules complete in this genome]
  beta-Lactam resistance, Bla system (M00627)
